Pathway: Histidine metabolism - Mycobacterium senriense
KEGG pathway mser00340
Organism: Mycobacterium senriense (Prokaryotes > Bacteria > Actinomycetota > Mycobacterium)
The steps and any description are KEGG's general ones. This genome's genes are matched to them by orthology.
Only part of this genome's gene assignments is listed here.
Class: Metabolism > Amino acid metabolism

## Histidine biosynthesis, PRPP => histidine (module M00026, complete in this genome)
1. 5-Phospho-alpha-D-ribose 1-diphosphate <=> 1-(5-Phospho-D-ribosyl)-ATP. 1-(5-Phospho-D-ribosyl)-ATP + Diphosphate <=> ATP + 5-Phospho-alpha-D-ribose 1-diphosphate (R01071, EC 2.4.2.17). Catalysed by ATP phosphoribosyltransferase: hisG (MTY59_39560).
2. 1-(5-Phospho-D-ribosyl)-ATP => Phosphoribosyl-AMP. 1-(5-Phospho-D-ribosyl)-ATP + H2O <=> Phosphoribosyl-AMP + Diphosphate (R04035, EC 3.6.1.31). Catalysed by phosphoribosyl-ATP pyrophosphohydrolase: hisE (MTY59_39550).
3. Phosphoribosyl-AMP => 5-(5-Phospho-D-ribosylaminoformimino)-1-(5-phosphoribosyl)-imidazole-4-carboxamide. Phosphoribosyl-AMP + H2O <=> 5-(5-Phospho-D-ribosylaminoformimino)-1-(5-phosphoribosyl)-imidazole-4-carboxamide (R04037, EC 3.5.4.19). Catalysed by phosphoribosyl-AMP cyclohydrolase: hisI (MTY59_47360).
4. 5-(5-Phospho-D-ribosylaminoformimino)-1-(5-phosphoribosyl)-imidazole-4-carboxamide <=> N-(5'-Phospho-D-1'-ribulosylformimino)-5-amino-1-(5''-phospho-D-ribosyl)-4-imidazolecarboxamide (R04640, EC 5.3.1.16). Catalysed by phosphoribosyl isomerase A: priA (MTY59_47390).
5. N-(5'-Phospho-D-1'-ribulosylformimino)-5-amino-1-(5''-phospho-D-ribosyl)-4-imidazolecarboxamide => D-erythro-1-(Imidazol-4-yl)glycerol 3-phosphate. N-(5'-Phospho-D-1'-ribulosylformimino)-5-amino-1-(5''-phospho-D-ribosyl)-4-imidazolecarboxamide + L-Glutamine <=> D-erythro-1-(Imidazol-4-yl)glycerol 3-phosphate + 1-(5'-Phosphoribosyl)-5-amino-4-imidazolecarboxamide + L-Glutamate (R04558, EC 4.3.2.10). Catalysed by imidazole glycerol-phosphate synthase subunit HisF: hisF (MTY59_47370); imidazole glycerol-phosphate synthase subunit HisH: hisH (MTY59_47400).
6. D-erythro-1-(Imidazol-4-yl)glycerol 3-phosphate => 3-(Imidazol-4-yl)-2-oxopropyl phosphate. D-erythro-1-(Imidazol-4-yl)glycerol 3-phosphate <=> 3-(Imidazol-4-yl)-2-oxopropyl phosphate + H2O (R03457, EC 4.2.1.19). Catalysed by imidazoleglycerol-phosphate dehydratase: hisB (MTY59_47410).
7. 3-(Imidazol-4-yl)-2-oxopropyl phosphate <=> L-Histidinol phosphate. Reaction R03243.
8. L-Histidinol phosphate => L-Histidinol. L-Histidinol phosphate + H2O <=> L-Histidinol + Orthophosphate (R03013, EC 3.1.3.15). Catalysed by histidinol-phosphatase: MTY59_02170.
9. L-Histidinol => L-Histidinal. L-Histidinol + NAD+ <=> L-Histidinal + NADH + H+ (R03012, EC 1.1.1.23). Catalysed by histidinol dehydrogenase: hisD (MTY59_47430).
10. L-Histidinal => L-Histidine. L-Histidinal + H2O + NAD+ <=> L-Histidine + NADH + H+ (R01163, EC 1.1.1.23). Catalysed by histidinol dehydrogenase: hisD.

## Ergothioneine biosynthesis, bacteria, histidine => ergothioneine (module M01062, complete in this genome)
1. L-Glutamate + L-Cysteine => gamma-L-Glutamyl-L-cysteine. ATP + L-Glutamate + L-Cysteine <=> ADP + Orthophosphate + gamma-L-Glutamyl-L-cysteine (R00894, EC 6.3.2.2). Catalysed by glutamate---cysteine ligase: gshA (MTY59_22540).
2. New starting compound: L-Histidine => Hercynine. L-Histidine + 3 S-Adenosyl-L-methionine + H+ <=> Hercynine + 3 S-Adenosyl-L-homocysteine (R01169, EC 2.1.1.44). Catalysed by L-histidine Nalpha-methyltransferase: egtD (MTY59_22570).
3. gamma-L-Glutamyl-L-cysteine + Hercynine => gamma-L-Glutamyl-S-(hercyn-2-yl)-L-cysteine S-oxide. Hercynine + gamma-L-Glutamyl-L-cysteine + Oxygen <=> gamma-L-Glutamyl-S-(hercyn-2-yl)-L-cysteine S-oxide + H2O (R11013, EC 1.14.99.50). Catalysed by gamma-glutamyl hercynylcysteine S-oxide synthase: egtB (MTY59_22550).
4. gamma-L-Glutamyl-S-(hercyn-2-yl)-L-cysteine S-oxide => S-(Hercyn-2-yl)-L-cysteine S-oxide. gamma-L-Glutamyl-S-(hercyn-2-yl)-L-cysteine S-oxide + H2O <=> S-(Hercyn-2-yl)-L-cysteine S-oxide + L-Glutamate (R11021, EC 3.5.1.118). Catalysed by gamma-glutamyl hercynylcysteine S-oxide hydrolase: egtC (MTY59_22560).
5. S-(Hercyn-2-yl)-L-cysteine S-oxide => Ergothioneine. S-(Hercyn-2-yl)-L-cysteine S-oxide + Reduced acceptor <=> Ergothioneine + Pyruvate + Ammonia + Acceptor (R11023, EC 4.4.1.36). Catalysed by hercynylcysteine S-oxide lyase: egtE (MTY59_22580).

## Further reactions
* Imidazole-4-acetaldehyde => Imidazole-4-acetate. Imidazole-4-acetaldehyde + NAD+ + H2O <=> Imidazole-4-acetate + NADH + H+ (R04065, EC 1.2.1.3). Catalysed by aldehyde dehydrogenase (NAD+): MTY59_31610, MTY59_34040.
* N-Methylhistamine => Methylimidazole acetaldehyde. N-Methylhistamine + H2O + Oxygen <=> Methylimidazole acetaldehyde + Ammonia + Hydrogen peroxide (R04674, EC 1.4.3.4). Catalysed by monoamine oxidase: MTY59_30800.

## Modules complete in this genome
* Histidine biosynthesis, PRPP => histidine (M00026)
* Ergothioneine biosynthesis, bacteria, histidine => ergothioneine (M01062)
